One subsystem of EMBL GEMs Zobellia uliginosa MAR 2009 138, a genome-scale metabolic model of Zobellia uliginosa MAR 2009 138: 4 reactions and 4 genes.
The model file names no subsystems; reactions are grouped by the subsystem or pathway that their identifiers have in BiGG, VMH, KEGG or MetaCyc, so a group may be only a fragment of its pathway.

1. Arabinose reductase, EC 1.1.1.2, 1.1.1.21
   L-Arabinose + H+ + Nicotinamide adenine dinucleotide phosphate - reduced <-> Nicotinamide adenine dinucleotide phosphate + L Arabinitol  (cytosol)
   Genes: WP_038236902.1

2. Maltodextrin glucosidase  dextrin
   2 H2O + Dextrin -> 2 D-Glucose  (cytosol)
   Genes: WP_038239863.1

3. B phosphoglucomutase, EC 5.4.2.6
   Beta D glucose 6 phosphate <-> Beta D Glucose 1 phosphate  (cytosol)
   Genes: WP_038235874.1

4. Tartrate decarboxylase, EC 4.1.1.73
   H+ + L-tartrate -> CO2 + (R)-Glycerate  (cytosol)
   Genes: WP_038236617.1

Subsystem: Carbohydrates and related molecules